EMBL GEMs Frankia inefficax EuI1c: TCA cycle
Organism: Frankia inefficax EuI1c
4 reactions and 5 genes.
The model file names no subsystems; reactions are grouped by the subsystem or pathway that their identifiers have in BiGG, VMH, KEGG or MetaCyc, so a group may be only a fragment of its pathway.

1. 2-oxoglutarate synthase (rev), EC 1.2.7.3
   2-Oxoglutarate + CoA + H+ + Oxidized ferredoxin => CO2 + Succinyl-CoA + Reduced ferredoxin  (cytosol)

2. Pyruvate carboxylase, EC 6.4.1.1
   ATP + Bicarbonate + Pyruvate => ADP + H+ + Oxaloacetate + Phosphate  (cytosol)
   Genes: WP_013423424.1 or WP_013427868.1 or WP_041258822.1

3. Pyruvate dehydrogenase (dihydrolipoamide dehydrogenase) reversible, EC 1.8.1.4
   NAD+ + Dihydrolipoamide => H+ + NADH + Lipoamide  (cytosol)
   Genes: WP_013422422.1 and WP_013427226.1

4. Oxoglutarate dehydrogenase (lipoamide), EC 1.2.4.2
   2-Oxoglutarate + H+ + Lipoamide <=> CO2 + S Succinyldihydrolipoamide  (cytosol)